Cell wall organisation > cell wall proteins > expansin activities > alpha-like-class expansin
Glycine max, MapMan bin assignment (MapMan store resource 533)

Identifier: 21.4.2.2
Parent bin: Cell wall organisation > cell wall proteins > expansin activities

Genes assigned to this bin (2):
- LOC100819849 (expansin-like A2)
- LOC100305884 (putative expansin-like A2)
